MapMan bin: Coenzyme metabolism > molybdenum cofactor biosynthesis
Species: Tripterygium wilfordii
Database: MapMan bin assignment (PLAZA 5.0)
Identifier: 7.1
Parent bin: Coenzyme metabolism
Child terms with annotated genes: Coenzyme metabolism > molybdenum cofactor biosynthesis > precursor Z biosynthesis (2); Coenzyme metabolism > molybdenum cofactor biosynthesis > molybdopterin biosynthesis (3); Coenzyme metabolism > molybdenum cofactor biosynthesis > molybdenum ion insertion (1); Coenzyme metabolism > molybdenum cofactor biosynthesis > modification (1)

Coenzyme metabolism > molybdenum cofactor biosynthesis > precursor Z biosynthesis (2):
- TWI14G0597
- TWI73G0821

Coenzyme metabolism > molybdenum cofactor biosynthesis > molybdopterin biosynthesis (3):
TWI38G2207, TWI79G1559, TWI81G0898

Coenzyme metabolism > molybdenum cofactor biosynthesis > molybdenum ion insertion (1):
- TWI31G0930

Coenzyme metabolism > molybdenum cofactor biosynthesis > modification (1):
TWI39G0192
